Galactose metabolism in Catalinimonas alkaloidigena DSM 25186
Subsystem of EMBL GEMs Catalinimonas alkaloidigena DSM 25186, a genome-scale metabolic model of Catalinimonas alkaloidigena DSM 25186. It holds 6 reactions and 3 genes.
The model file names no subsystems; reactions are grouped by the subsystem or pathway that their identifiers have in BiGG, VMH, KEGG or MetaCyc, so a group may be only a fragment of its pathway.

1. 6-phospho-beta-galactosidase (6PGALSZ)
   H2O + Lactose-6-phosphate → D-Glucose + D-Galactose 6-phosphate  (cytosol)
   Genes: WP_089681435.1

2. Galactose-6-phosphate isomerase (GAL6PI)
   D-Galactose 6-phosphate ⇌ D-Tagatose 6-phosphate  (cytosol)

3. Galactose 1 phosphate uridylyltransferase (GALT), EC 2.7.7.64
   Alpha-D-Galactose 1-phosphate + H+ + UTP ⇌ Diphosphate + UDPgalactose  (cytosol)

4. Raffinose galactohydrolase (RAFGH), EC 3.2.1.22
   H2O + Raffinose → D-Galactose + Sucrose  (cytosol)
   Genes: WP_089687752.1

5. Beta-glucuronidase (tryptophanyl) (GLCAASE3)
   H2O + Tryptophanyl-beta-D-glucuronide → D-Glucuronate + H+ + L-Tryptophan  (cytosol)
   Genes: WP_089684168.1

6. Glucuronosyltransferase (tryptophanyl) (GLCURT)
   L-Tryptophan + UDP-D-glucuronate ⇌ UDP + Tryptophanyl-beta-D-glucuronide  (cytosol)

Genes: WP_089681435.1, WP_089684168.1, WP_089687752.1